AGORA2 Paenibacillus rubinfantis DSM 101191: Purine synthesis
Organism: Paenibacillus rubinfantis DSM 101191
13 reactions and 13 genes.
Reactions are grouped by the subsystem they have in other AGORA2 strains.

reaction | equation | compartment | EC | gene rule | PMID
adenylsuccinate lyase | N6-(1,2-Dicarboxyethyl)-AMP <=> AMP + Fumarate | cytoplasm | 4.3.2.2 | BN3277_RS24375 or BN3277_RS24375 | -
adenylosuccinate lyase | (S)-2-[5-Amino-1-(5-phospho-D-ribosyl)imidazole-4-carboxamido]succinate <=> 5-Amino-1-(5-Phospho-D-ribosyl)imidazole-4-carboxamide + Fumarate | cytoplasm | 4.3.2.2 | BN3277_RS24375 | -
Phosphoribosylaminoimidazolecarboxamide Formyltransferase | 10-Formyltetrahydrofolate + 5-Amino-1-(5-Phospho-D-ribosyl)imidazole-4-carboxamide <=> 5-Formamido-1-(5-phospho-D-ribosyl)imidazole-4-carboxamide + 5,6,7,8-Tetrahydrofolate | cytoplasm | 2.1.2.3 | BN3277_RS24335 | -
IMP Cyclohydrolase | H2O + IMP <=> 5-Formamido-1-(5-phospho-D-ribosyl)imidazole-4-carboxamide | cytoplasm | 2.1.2.3, 3.5.4.10 | BN3277_RS24335 | -
1-(5-Phosphoribosyl)-5-amino-4-imidazolecarboxamide:pyrophosphate phosphoribosyltransferase | 5-Amino-4-imidazolecarboxyamide + 5-Phospho-alpha-D-ribose 1-diphosphate => 5-Amino-1-(5-Phospho-D-ribosyl)imidazole-4-carboxamide + H+ + Diphosphate | cytoplasm | - | BN3277_RS17355 | -
phosphoribosylaminoimidazole carboxylase (mutase rxn) | 5-amino-1-(5-phospho-D-ribosyl)imidazole-4-carboxylate <=> 5-phosphoribosyl-5-carboxyaminoimidazole | cytoplasm | 5.4.99.18 | BN3277_RS24385 | -
Glutamine Phosphoribosyldiphosphate Amidotransferase | L-glutamine + H2O + 5-Phospho-alpha-D-ribose 1-diphosphate => L-glutamate + Diphosphate + 5-Phospho-beta-D-ribosylamine | cytoplasm | 2.4.2.14 | BN3277_RS24350 | -
phosphoribosylglycinamide synthetase | ATP + Glycine + 5-Phospho-beta-D-ribosylamine => ADP + N1-(5-Phospho-D-ribosyl)glycinamide + H+ + phosphate | cytoplasm | 6.3.4.13 | BN3277_RS24330 | -
phosphoribosylglycinamide formyltransferase, irreversible | 10-Formyltetrahydrofolate + N1-(5-Phospho-D-ribosyl)glycinamide => N2-Formyl-N1-(5-phospho-D-ribosyl)glycinamide + H+ + 5,6,7,8-Tetrahydrofolate | cytoplasm | 2.1.2.2 | BN3277_RS24340 | -
Phosphoribosylformylglycinamidine Synthase | ATP + N2-Formyl-N1-(5-phospho-D-ribosyl)glycinamide + L-glutamine + H2O => ADP + 2-(Formamido)-N1-(5-phospho-D-ribosyl)acetamidine + L-glutamate + H+ + phosphate | cytoplasm | 6.3.5.3 | BN3277_RS24360 and BN3277_RS24355 and BN3277_RS24365 | -
phosphoribosylaminoimidazole synthase | ATP + 2-(Formamido)-N1-(5-phospho-D-ribosyl)acetamidine => ADP + 5-amino-1-(5-phospho-D-ribosyl)imidazole + 2 H+ + phosphate | cytoplasm | 6.3.3.1 | BN3277_RS24345 | -
phosphoribosylaminoimidazole carboxylase | 5-amino-1-(5-phospho-D-ribosyl)imidazole + ATP + Bicarbonate => 5-phosphoribosyl-5-carboxyaminoimidazole + ADP + H+ + phosphate | cytoplasm | 6.3.4.18 | BN3277_RS24380 | -
phosphoribosylaminoimidazolesuccinocarboxamide synthase | 5-amino-1-(5-phospho-D-ribosyl)imidazole-4-carboxylate + L-aspartate + ATP => (S)-2-[5-Amino-1-(5-phospho-D-ribosyl)imidazole-4-carboxamido]succinate + ADP + H+ + phosphate | cytoplasm | 6.3.2.6 | BN3277_RS24370 | -